UMP biosynthesis via salvage pathway in Qiania dongpingensis

Class: Pyrimidine metabolism. Proteins placed by automatic annotation (unreviewed entries).

Sub-pathway: uracil from uridine (phosphorylase route)
Step 1 of 1: uridine phosphorylase (EC 2.4.2.3); pyrimidine-nucleoside phosphorylase (EC 2.4.2.2). Genes: udp (H9Q78_10115, A0A7G9G1X3)
  uridine + phosphate = alpha-D-ribose 1-phosphate + uracil [RHEA:24388]

Sub-pathway: UMP from uracil
Step 1 of 1: uracil phosphoribosyltransferase (EC 2.4.2.9). Genes: upp (H9Q78_04880, A0A7G9G6N8)
  UMP + diphosphate = 5-phospho-alpha-D-ribose 1-diphosphate + uracil [RHEA:13017]
